Sucrose metabolism in Planococcus maritimus

Class: Glycan biosynthesis. Proteins placed by automatic annotation (unreviewed entries).

Other members. Genes: H1Q58_12685 (A0A7D7MAF5)
